Glutathione metabolism in Azoarcus indigens

Class: Sulfur metabolism. Proteins placed by automatic annotation (unreviewed entries).

Member: glutathione gamma-glutamate hydrolase (EC 3.4.19.13); gamma-glutamyltransferase (EC 2.3.2.2). Genes: C7389_107170 (A0A4R6E142)
  glutathione + H2O = L-cysteinylglycine + L-glutamate [RHEA:28807]
  an S-substituted glutathione + H2O = an S-substituted L-cysteinylglycine + L-glutamate [RHEA:59468]
  an N-terminal (5-L-glutamyl)-[peptide] + an alpha-amino acid = 5-L-glutamyl amino acid + an N-terminal L-alpha-aminoacyl-[peptide] [RHEA:23904]
